Amino acid metabolism > degradation > arginine > urease
Utricularia gibba, MapMan bin assignment (PLAZA 5.0)

Identifier: 4.2.1.2
Parent bin: Amino acid metabolism > degradation > arginine

Genes assigned to this bin (1):
- unitig_22.g6410
